One subsystem of AGORA2 Ralstonia pickettii 52, a genome-scale metabolic model of Ralstonia pickettii 52, version 2.01: 7 reactions and 7 genes.

1. L-Arabinono-1,4-lactone lactonohydrolase, EC 3.1.1.15
   L-Arabinono-1,4-lactone + H2O <=> L-Arabinonate + H+  (cytosol)
   Genes: C0Q88_RS18750

2. L-Arabinonate hydro-lyase, EC 4.2.1.25
   L-Arabinonate <=> 2-Dehydro-3-deoxy-L-pentonate + H2O  (cytosol)
   Genes: C0Q88_RS18805

3. 2-Dehydro-3-deoxy-L-arabinonate hydro-lyase, EC 4.2.1.43
   2-Dehydro-3-deoxy-L-pentonate => 2,5-Dioxopentanoate + H2O  (cytosol)
   Genes: C0Q88_RS18815

4. galactarate dehydratase, EC 4.2.1.42
   D-Galactarate => 5-Dehydro-4-deoxy-D-glucarate + H2O  (cytosol)
   Genes: C0Q88_RS25690

5. 5-Dehydro-4-deoxy-D-glucarate hydro-lyase (decarboxylating), irreversible
   5-Dehydro-4-deoxy-D-glucarate + H+ => 2,5-Dioxopentanoate + CO2 + H2O  (cytosol)
   Genes: C0Q88_RS25710

6. glucarate dehydratase, EC 4.2.1.40
   D-glucarate(2-) => 5-Dehydro-4-deoxy-D-glucarate + H2O  (cytosol)
   Genes: C0Q88_RS07995 or C0Q88_RS25695

7. D-glucarate hydro-lyase, EC 4.2.1.40
   D-glucarate(2-) => 2-Dehydro-3-deoxy-D-glucarate + H2O  (cytosol)
   Genes: C0Q88_RS07995 or C0Q88_RS25695

Genes: C0Q88_RS18815, C0Q88_RS18750, C0Q88_RS18805, C0Q88_RS25710, C0Q88_RS25690, C0Q88_RS07995, C0Q88_RS25695

Subsystem: Ascorbate and aldarate metabolism